Organism: Cardamine hirsuta
Source: MapMan bin assignment (PLAZA 5.0)

Scaffold component GANP/SAC3 (2):
CARHR134130, CARHR164290

Component PCID2/Thp1 (5):
CARHR051760 CARHR052830 CARHR054270 CARHR109990 CARHR122310

Centrin component (2):
CARHR159830, CARHR246070

Component DSS1/Sem1 (2):
CARHR049490, CARHR055420

MapMan bin: RNA processing > messenger ribonucleoparticle (mRNP) export > TREX-2 mRNP trafficking complex
Identifier: 16.10.2
Parent bin: RNA processing > messenger ribonucleoparticle (mRNP) export
Child terms with annotated genes: RNA processing > messenger ribonucleoparticle (mRNP) export > TREX-2 mRNP trafficking complex > scaffold component GANP/SAC3 (2); RNA processing > messenger ribonucleoparticle (mRNP) export > TREX-2 mRNP trafficking complex > component PCID2/Thp1 (5); RNA processing > messenger ribonucleoparticle (mRNP) export > TREX-2 mRNP trafficking complex > centrin component CEN1/2 (2); RNA processing > messenger ribonucleoparticle (mRNP) export > TREX-2 mRNP trafficking complex > component DSS1/Sem1 (2)
